# Protein biosynthesis > mRNA quality control > Exon Junction complex (EJC) > core components

Organism: Lolium perenne
Source: MapMan bin assignment (PLAZA 5.0)

Protein biosynthesis > mRNA quality control > Exon Junction complex (EJC) > core components > helicase component eIF4A3 (3):
V3.Lp_chr2_0G24468, V3.Lp_chr6_0G20840, V3.Lp_chr5_0G15872

Protein biosynthesis > mRNA quality control > Exon Junction complex (EJC) > core components > component Magoh (1):
V3.Lp_chr6_0G3848

Protein biosynthesis > mRNA quality control > Exon Junction complex (EJC) > core components > component Y14 (1):
- V3.Lp_chr1_0G2986

Protein biosynthesis > mRNA quality control > Exon Junction complex (EJC) > core components > component CASC3 (3):
V3.Lp_chr1_0G15746 V3.Lp_chr3_0G15948 V3.Lp_chr3_0G16296

Identifier: 17.3.1.1
Parent bin: Protein biosynthesis > mRNA quality control > Exon Junction complex (EJC)
Child terms with annotated genes: Protein biosynthesis > mRNA quality control > Exon Junction complex (EJC) > core components > helicase component eIF4A3 (3); Protein biosynthesis > mRNA quality control > Exon Junction complex (EJC) > core components > component Magoh (1); Protein biosynthesis > mRNA quality control > Exon Junction complex (EJC) > core components > component Y14 (1); Protein biosynthesis > mRNA quality control > Exon Junction complex (EJC) > core components > component CASC3 (3)
